S-adenosyl-L-methionine biosynthesis in Lasiodiplodia theobromae

Class: Amino-acid biosynthesis. Proteins placed by automatic annotation (unreviewed entries).

Sub-pathway: S-adenosyl-L-methionine from L-methionine
Step 1 of 1: methionine adenosyltransferase (EC 2.5.1.6). Genes: METK (DBV05_g12069, A0A5N5CV78)
  L-methionine + ATP + H2O = S-adenosyl-L-methionine + phosphate + diphosphate [RHEA:21080]

Not placed at a step:
Other members. Genes: mat2b (DBV05_g3190, A0A5N5DK50)
